A KEGG organism pathway
Organism: Pan paniscus (bonobo) (Eukaryotes > Animals > Mammals > Primates)
Projected from a reference pathway through KEGG orthologs, so not all of it need apply to this organism.

[Genes]
* CFTR (100989405): cystic fibrosis transmembrane conductance regulator [K05031; EC 5.6.1.6]
* ABCC8 (100980650): ATP-binding cassette sub-family C member 8 isoform X5 [K05032]
* ABCC9 (100971433): ATP-binding cassette sub-family C member 9 isoform X1 [K05033]
* ABCA1 (100971870): phospholipid-transporting ATPase ABCA1 [K05641]
* ABCA2 (100975330): ATP-binding cassette sub-family A member 2 isoform X2 [K05642]
* ABCA3 (100974583): phospholipid-transporting ATPase ABCA3 [K05643]
* ABCA4 (100986485): retinal-specific phospholipid-transporting ATPase ABCA4 [K05644]
* ABCA7 (100991034): ATP-binding cassette, subfamily A (ABC1), member 7 [K05645]
* ABCA12 (100971773): glucosylceramide transporter ABCA12 [K05646]
* ABCA13 (100993143): ATP-binding cassette sub-family A member 13 isoform X2 [K05647]
* ABCA5 (100972090): cholesterol transporter ABCA5 isoform X2 [K05648]
* ABCA6 (100971404): ATP-binding cassette sub-family A member 6 isoform X1 [K05649]
* ABCA8 (100970500): ABC-type organic anion transporter ABCA8 isoform X1 [K05650]
* ABCA9 (100971060): ATP-binding cassette sub-family A member 9 isoform X1 [K05651]
* ABCA10 (100975046): LOW QUALITY PROTEIN: ATP-binding cassette sub-family A member 10 [K05652]
* TAP1 (100969222): antigen peptide transporter 1 [K05653; EC 7.4.2.14]
* TAP2 (100969573): antigen peptide transporter 2 isoform X2 [K05654; EC 7.4.2.14]
* ABCB8 (100974982): mitochondrial potassium channel ATP-binding subunit isoform X1 [K05655]
* ABCB9 (100979442): ABC-type oligopeptide transporter ABCB9 isoform X1 [K05656]
* ABCB10 (100968177): ATP-binding cassette sub-family B member 10, mitochondrial [K05657]
* ABCB1 (100975579): ATP-dependent translocase ABCB1 isoform X1 [K05658; EC 7.6.2.2]
* ABCB4 (100976274): phosphatidylcholine translocator ABCB4 [K05659; EC 7.6.2.2]
* ABCB5 (100971744): ATP-binding cassette sub-family B member 5 [K05660]
* ABCB6 (100994051): ATP-binding cassette sub-family B member 6 isoform X1 [K05661]
* ABCB7 (100981467): iron-sulfur clusters transporter ABCB7, mitochondrial isoform X1 [K05662]
* ABCB11 (100983582): bile salt export pump [K05664]
* ABCC1 (100969990): multidrug resistance-associated protein 1 isoform X1 [K05665; EC 7.6.2.3]
* ABCC2 (100993869): ATP-binding cassette sub-family C member 2 [K05666]
* ABCC3 (129392948): ATP-binding cassette, subfamily C (CFTR/MRP), member 3 [K05667]
* ABCC5 (100981748): ATP-binding cassette sub-family C member 5 isoform X1 [K05668]
* 100980074: ATP-binding cassette sub-family C member 6 [K05669]
* 117974254: ATP-binding cassette, subfamily C (CFTR/MRP), member 6 [K05669]
* 117978216: ATP-binding cassette sub-family C member 6-like [K05669]
* 129394282: ATP-binding cassette sub-family C member 6-like [K05669]
* 134729300: ATP-binding cassette sub-family C member 6-like [K05669]
* 100985670: LOW QUALITY PROTEIN: multidrug resistance-associated protein 1-like [K05670]
* ABCC11 (100977813): ATP-binding cassette sub-family C member 11 [K05671]
* ABCC12 (100977466): ATP-binding cassette sub-family C member 12 isoform X1 [K05672]
* ABCC4 (100974317): ATP-binding cassette sub-family C member 4 isoform X1 [K05673]
* ABCC10 (100984784): ATP-binding cassette sub-family C member 10 isoform X2 [K05674]
* ABCD1 (100974677): ATP-binding cassette sub-family D member 1 [K05675; EC 7.6.2.4]
* ABCD2 (100989757): ATP-binding cassette sub-family D member 2 isoform X1 [K05676; EC 7.6.2.4]
* ABCD3 (100987965): ATP-binding cassette sub-family D member 3 isoform X1 [K05677; EC 7.6.2.4]
* ABCD4 (100978957): lysosomal cobalamin transporter ABCD4 isoform X1 [K05678; EC 7.6.2.8]
* ABCG1 (100982904): ATP-binding cassette sub-family G member 1 isoform X3 [K05679]
* ABCG4 (100991295): ATP-binding cassette sub-family G member 4 isoform X1 [K05680]
* ABCG2 (100994455): broad substrate specificity ATP-binding cassette transporter ABCG2 isoform X2 [K05681]
* ABCG5 (100992590): ATP-binding cassette sub-family G member 5 [K05683]
* ABCG8 (100968285): ATP-binding cassette sub-family G member 8 isoform X1 [K05684]
* DEFB1 (100979165): beta-defensin 1 [K23125]

The pathway described above: ABC transporters - Pan paniscus (bonobo)
KEGG pathway pps02010
Class: Environmental Information Processing > Membrane transport

The ATP-binding cassette (ABC) transporters form one of the largest known protein families, and are widespread in bacteria, archaea, and eukaryotes. They couple ATP hydrolysis to active transport of a wide variety of substrates such as ions, sugars, lipids, sterols, peptides, proteins, and drugs. The structure of a prokaryotic ABC transporter usually consists of three components; typically two integral membrane proteins each having six transmembrane segments, two peripheral proteins that bind and hydrolyze ATP, and a periplasmic (or lipoprotein) substrate-binding protein. Many of the genes for the three components form operons as in fact observed in many bacterial and archaeal genomes. On the other hand, in a typical eukaryotic ABC transporter, the membrane spanning protein and the ATP-binding protein are fused, forming a multi-domain protein with the membrane-spanning domain (MSD) and the nucleotide-binding domain (NBD).
